Organism: Roseovarius nubinhibens ISM. Proteins placed by automatic annotation (unreviewed entries).

Member: dTDP-4-dehydrorhamnose 3,5-epimerase (EC 5.1.3.13). Genes: ISM_03870 (A3SJ66)
  dTDP-4-dehydro-6-deoxy-alpha-D-glucose = dTDP-4-dehydro-beta-L-rhamnose [RHEA:16969]
Member: dTDP-4-dehydrorhamnose reductase (EC 1.1.1.133). Genes: ISM_03860 (A3SJ64)
  dTDP-beta-L-rhamnose + NADP(+) = dTDP-4-dehydro-beta-L-rhamnose + NADPH + H(+) [RHEA:21796]

Pathway: dTDP-L-rhamnose biosynthesis (carbohydrate biosynthesis) in Roseovarius nubinhibens ISM.
